A KEGG organism pathway
Organism: Kocuria sp. KD4 (Prokaryotes > Bacteria > Actinomycetota > Kocuria)
Projected from a reference pathway through KEGG orthologs, so not all of it need apply to this organism.

Reaction sequence 1
1) beta-D-Glucose 6-phosphate => D-Glucono-1,5-lactone 6-phosphate. beta-D-Glucose 6-phosphate + NADP+ <=> D-Glucono-1,5-lactone 6-phosphate + NADPH + H+ (R02736, EC 1.1.1.363, 1.1.1.49). Catalysed by glucose-6-phosphate 1-dehydrogenase: HBK84_06405. Alternatively: beta-D-Glucose 6-phosphate + NAD+ <=> D-Glucono-1,5-lactone 6-phosphate + NADH + H+ (R10907, EC 1.1.1.363). Catalysed by glucose-6-phosphate 1-dehydrogenase: HBK84_06405.
2) D-Glucono-1,5-lactone 6-phosphate => 6-Phospho-D-gluconate. D-Glucono-1,5-lactone 6-phosphate + H2O <=> 6-Phospho-D-gluconate (R02035, EC 3.1.1.31). Catalysed by 6-phosphogluconolactonase: pgl (HBK84_06395).
3) 6-Phospho-D-gluconate => D-Ribulose 5-phosphate. 6-Phospho-D-gluconate + NADP+ <=> D-Ribulose 5-phosphate + CO2 + NADPH + H+ (R01528, EC 1.1.1.44). Catalysed by 6-phosphogluconate dehydrogenase: gndA (HBK84_07730). Alternatively: 6-Phospho-D-gluconate + NAD+ <=> D-Ribulose 5-phosphate + CO2 + NADH + H+ (R10221, EC 1.1.1.343). Catalysed by 6-phosphogluconate dehydrogenase: gndA.
4) D-Ribulose 5-phosphate <=> D-Xylulose 5-phosphate (R01529, EC 5.1.3.1). Catalysed by ribulose-phosphate 3-epimerase: rpe (HBK84_06140).
5) From the product of step 3: D-Ribulose 5-phosphate <=> D-Ribose 5-phosphate. D-Ribose 5-phosphate <=> D-Ribulose 5-phosphate (R01056, EC 5.3.1.6). Catalysed by ribose 5-phosphate isomerase B: HBK84_05750.
6) D-Ribose 5-phosphate + D-Xylulose 5-phosphate <=> Sedoheptulose 7-phosphate + D-Glyceraldehyde 3-phosphate. Sedoheptulose 7-phosphate + D-Glyceraldehyde 3-phosphate <=> D-Ribose 5-phosphate + D-Xylulose 5-phosphate (R01641, EC 2.2.1.1). Catalysed by transketolase: HBK84_06420.
7) Sedoheptulose 7-phosphate + D-Glyceraldehyde 3-phosphate <=> D-Erythrose 4-phosphate + D-Fructose 6-phosphate (R08575, EC 2.2.1.2). Catalysed by transaldolase: tal (HBK84_06415).
8) D-Erythrose 4-phosphate + D-Xylulose 5-phosphate <=> D-Fructose 6-phosphate + D-Glyceraldehyde 3-phosphate. D-Fructose 6-phosphate + D-Glyceraldehyde 3-phosphate <=> D-Erythrose 4-phosphate + D-Xylulose 5-phosphate (R01067, EC 2.2.1.1). Catalysed by transketolase: HBK84_06420.
9) D-Fructose 6-phosphate <=> alpha-D-Glucose 6-phosphate. alpha-D-Glucose 6-phosphate <=> D-Fructose 6-phosphate (R13199, EC 5.3.1.9). Catalysed by glucose-6-phosphate isomerase: HBK84_06410.
10) alpha-D-Glucose 6-phosphate <=> beta-D-Glucose 6-phosphate (R02739, EC 5.3.1.9). Catalysed by glucose-6-phosphate isomerase: HBK84_06410.

Reaction sequence 2 (genes listed for only part of it)
1) D-Ribulose 5-phosphate + Formaldehyde <=> D-arabino-Hex-3-ulose 6-phosphate. Reaction R05338. No gene is listed for this step.
2) D-arabino-Hex-3-ulose 6-phosphate <=> D-Fructose 6-phosphate. Reaction R05339. No gene is listed for this step.
3) D-Fructose 6-phosphate => D-Fructose 1,6-bisphosphate. ATP + D-Fructose 6-phosphate <=> ADP + D-Fructose 1,6-bisphosphate (R00756, EC 2.7.1.11). Catalysed by ATP-dependent phosphofructokinase / diphosphate-dependent phosphofructokinase: HBK84_03155.
4) D-Fructose 1,6-bisphosphate <=> D-Glyceraldehyde 3-phosphate. D-Fructose 1,6-bisphosphate <=> Glycerone phosphate + D-Glyceraldehyde 3-phosphate (R01068, EC 4.1.2.13). Catalysed by fructose-bisphosphate aldolase, class II: fbaA (HBK84_01075).

Further reactions
- D-Ribose 5-phosphate <=> 5-Phospho-alpha-D-ribose 1-diphosphate. ATP + D-Ribose 5-phosphate <=> AMP + 5-Phospho-alpha-D-ribose 1-diphosphate (R01049, EC 2.7.6.1). Catalysed by ribose-phosphate pyrophosphokinase: HBK84_09125.
- D-Fructose 6-phosphate <=> D-Fructose 1,6-bisphosphate. Diphosphate + D-Fructose 6-phosphate <=> Orthophosphate + D-Fructose 1,6-bisphosphate (R00764, EC 2.7.1.90). Catalysed by ATP-dependent phosphofructokinase / diphosphate-dependent phosphofructokinase: HBK84_03155.
- D-Fructose 1,6-bisphosphate => D-Fructose 6-phosphate. D-Fructose 1,6-bisphosphate + H2O <=> D-Fructose 6-phosphate + Orthophosphate (R00762, EC 3.1.3.11). Catalysed by fructose-1,6-bisphosphatase II: glpX (HBK84_09275).
- alpha-D-Glucose 6-phosphate <=> beta-D-Fructose 6-phosphate (R02740, EC 5.3.1.9). Catalysed by glucose-6-phosphate isomerase: HBK84_06410.
- D-Gluconic acid => 6-Phospho-D-gluconate. ATP + D-Gluconic acid <=> ADP + 6-Phospho-D-gluconate (R01737, EC 2.7.1.12). Catalysed by gluconokinase: HBK84_10985; gluconokinase: HBK84_01360.
- alpha-D-Ribose 1-phosphate <=> D-Ribose 5-phosphate (R01057, EC 5.4.2.2). Catalysed by phosphoglucomutase: HBK84_10445.
- 2-Deoxy-D-ribose 5-phosphate <=> D-Glyceraldehyde 3-phosphate. 2-Deoxy-D-ribose 5-phosphate <=> D-Glyceraldehyde 3-phosphate + Acetaldehyde (R01066, EC 4.1.2.4). Catalysed by deoxyribose-phosphate aldolase: HBK84_10100.

The pathway described above: Pentose phosphate pathway - Kocuria sp. KD4
KEGG pathway kod00030
Class: Metabolism > Carbohydrate metabolism

The pentose phosphate pathway is a process of glucose turnover that produces NADPH as reducing equivalents and pentoses as essential parts of nucleotides. There are two different phases in the pathway. One is irreversible oxidative phase in which glucose-6P is converted to ribulose-5P by oxidative decarboxylation, and NADPH is generated. The other is reversible non-oxidative phase in which phosphorylated sugars are interconverted to generate xylulose-5P, ribulose-5P, and ribose-5P. Phosphoribosyl pyrophosphate (PRPP) formed from ribose-5P is an activated compound used in the biosynthesis of histidine and purine/pyrimidine nucleotides. This pathway map also shows the Entner-Doudoroff pathway where 6-P-gluconate is dehydrated and then cleaved into pyruvate and glyceraldehyde-3P.

Modules complete in this genome
- Pentose phosphate pathway (Pentose phosphate cycle) (M00004)
- PRPP biosynthesis, ribose-5P => PRPP (M00005)
- Pentose phosphate pathway, oxidative phase, glucose-6P => ribulose-5P (M00006)
- Pentose phosphate pathway, non-oxidative phase, fructose-6P => ribose-5P (M00007)
